GNAQ pathways in port-wine stain
Organism: Equus caballus. WikiPathways WP5437.
This pathway was inferred from Homo sapiens pathway WP5437.gpml (WP5437_r140921) with a 82.0% conversion rate.
Classified as: signaling pathway; Sturge-Weber syndrome; disease pathway; capillary disease; vascular disease; endothelial cell

Port-wine stains are caused by somatic, mosaic mutations in the GNAQ gene.  The pathogenic variant is usually a p.R183Q (c.G548A) mutation in guanine nucleotide binding protein alpha subunit q (GNAQ), primarily expressed in endothelial cells.  This pathway shows predicted downstream targets of GNAQ that have been implicated in cell proliferation and survival, which leads to angiogenesis and capillary overgrowth.

The resulting capillary malformation (CM) causes visibly pink, dark red, or purple discoloration of skin. Such "port wine stain" (PWS) of the skin is usually apparent at birth.  It has a prevalence of 3-5 children per 1000 live births.  PWS lesions, also known as nevus flammeus, are permanent but treatable by laser and topical therapies.  In approximately 1 in 50,000 newborns, PWS is associated with Sturge-Weber syndrome (SWS), a more serious condition that has symptoms including glaucoma, seizures, and developmental delay.

This diagram is based on figure 2 in Van Trigt et al. (2022).

Interactions (the order is not curated; it follows the arrows of the diagram):
1. GNAQ {GDP} -> GNAQ {GTP}
2. GNAQ {GTP} stimulates PIK3CA
3. GNAQ {GTP} stimulates PLC
4. GNAQ {GTP} stimulates TRIO
5. PIK3CA -> PIP2
6. PIP2 -> PIP3
7. PIP3 -> PDK1
8. PDK1 -> AKT1
9. AKT1 -> MTOR
10. MTOR -> [Proliferation and survival] [nucleus]
11. PLC -> PKC
12. PKC -> RAF1
13. PKC -> NFKB1
14. RAF1 -> MEK (MAP2K1, MAP2K2, MAP2K3, MAP2K4, MAP2K5, MAP2K6, MAP2K7)
15. MEK (MAP2K1, MAP2K2, MAP2K3, MAP2K4, MAP2K5, MAP2K6, MAP2K7) -> ERK (MAPK1, MAPK3)
16. ERK (MAPK1, MAPK3) -> [Proliferation and survival] [nucleus]
17. NFKB1 -> [Proliferation and survival] [nucleus]
18. TRIO -> (RHOA, RAC1)
19. (RHOA, RAC1) -> (AMOT, YAP1)
20. (AMOT, YAP1) -> (YAP1, AMOT)
21. (YAP1, AMOT) -> [Proliferation and survival] [nucleus]

Genes and proteins (21): GNAQ, PIK3CA, TRIO, PDK1, AKT1, MTOR, NFKB1, RAF1, MAP2K1, MAPK1, RHOA, RAC1, AMOT, YAP1, MAP2K2, MAP2K3, MAP2K4, MAP2K5, MAP2K6, MAP2K7, MAPK3

Metabolites: PIP2, PIP3

Linked pathways: Proliferation and survival
Diagram labels: Endothelial cell; G actin; F actin; Nucleus
Notes on components:
- PLC: PLC is a family of genes. The pathway diagram in the publication says "PLC". The publication text refers to PLC-gamma and PLC-beta, each of which is also a smaller gene family. Literature notes: "There are a variety of well-defined downstream targets of G proteins, although their role in PWB is not understood. GNAQ in particular can stimulate the phospholipase C β (PLC-β) isoforms..." "The exact mechanisms leading to hypertrophy and nodularity are not characterized, but Yin et al. (2017) identify upregulation of PP2A, DAG, and activation of PI3K, PKCα, PDPK1, and PLCγ in the patient tissue."
- MAP2K1: "MEK" is an general enzyme that can be encoded by any of 7 genes, per Wikipedia: MAP2K1 (a.k.a. MEK1) MAP2K2 (a.k.a. MEK2) MAP2K3 (a.k.a. MKK3) MAP2K4 (a.k.a. MKK4) MAP2K5 (a.k.a. MKK5) MAP2K6 (a.k.a. MKK6) MAP2K7 (a.k.a. MKK7) Literature notes: "No specific YAP inhibitors are currently in clinical use, however, Truong et al. demonstrated that combined therapy with trametinib MEK1/2 inhibition and the lysosome inhibitor chloroquine increased cytotoxicity while indirectly decreasing YAP nuclear localization and transcriptional activity (Feng et al., 2019; Truong et al., 2020). Other groups have proposed GNAQ overactivation of ERK1/2 or MEK1/2 as a driver of UM, but inhibitors of this pathway alone are typically insufficient to stop progression and the degree of MAPK activation is widely heterogeneous within tumor sites"
- MAPK1: Literature notes: "No specific YAP inhibitors are currently in clinical use, however, Truong et al. demonstrated that combined therapy with trametinib MEK1/2 inhibition and the lysosome inhibitor chloroquine increased cytotoxicity while indirectly decreasing YAP nuclear localization and transcriptional activity (Feng et al., 2019; Truong et al., 2020). Other groups have proposed GNAQ overactivation of ERK1/2 or MEK1/2 as a driver of UM, but inhibitors of this pathway alone are typically insufficient to stop progression and the degree of MAPK activation is widely heterogeneous within tumor sites"
- RHOA: https://doi.org/10.3390/cancers14133066 notes: "Feng et al. demonstrated that the GNAQ oncogene is able to control the Hippo pathway through a cytoplasmic protein tyrosine kinase called focal adhesion kinase (FAK). They detailed that Gαq activates FAK through a non-canonical TRIO-RhoA signalling pathway"
- MAP2K2: "MEK" is an general enzyme that can be encoded by any of 7 genes, per Wikipedia: MAP2K1 (a.k.a. MEK1) MAP2K2 (a.k.a. MEK2) MAP2K3 (a.k.a. MKK3) MAP2K4 (a.k.a. MKK4) MAP2K5 (a.k.a. MKK5) MAP2K6 (a.k.a. MKK6) MAP2K7 (a.k.a. MKK7) Literature notes: "No specific YAP inhibitors are currently in clinical use, however, Truong et al. demonstrated that combined therapy with trametinib MEK1/2 inhibition and the lysosome inhibitor chloroquine increased cytotoxicity while indirectly decreasing YAP nuclear localization and transcriptional activity (Feng et al., 2019; Truong et al., 2020). Other groups have proposed GNAQ overactivation of ERK1/2 or MEK1/2 as a driver of UM, but inhibitors of this pathway alone are typically insufficient to stop progression and the degree of MAPK activation is widely heterogeneous within tumor sites"
- MAP2K3: "MEK" is an general enzyme that can be encoded by any of 7 genes, per Wikipedia: MAP2K1 (a.k.a. MEK1) MAP2K2 (a.k.a. MEK2) MAP2K3 (a.k.a. MKK3) MAP2K4 (a.k.a. MKK4) MAP2K5 (a.k.a. MKK5) MAP2K6 (a.k.a. MKK6) MAP2K7 (a.k.a. MKK7) Literature notes: "No specific YAP inhibitors are currently in clinical use, however, Truong et al. demonstrated that combined therapy with trametinib MEK1/2 inhibition and the lysosome inhibitor chloroquine increased cytotoxicity while indirectly decreasing YAP nuclear localization and transcriptional activity (Feng et al., 2019; Truong et al., 2020). Other groups have proposed GNAQ overactivation of ERK1/2 or MEK1/2 as a driver of UM, but inhibitors of this pathway alone are typically insufficient to stop progression and the degree of MAPK activation is widely heterogeneous within tumor sites"
- MAP2K4: "MEK" is an general enzyme that can be encoded by any of 7 genes, per Wikipedia: MAP2K1 (a.k.a. MEK1) MAP2K2 (a.k.a. MEK2) MAP2K3 (a.k.a. MKK3) MAP2K4 (a.k.a. MKK4) MAP2K5 (a.k.a. MKK5) MAP2K6 (a.k.a. MKK6) MAP2K7 (a.k.a. MKK7) Literature notes: "No specific YAP inhibitors are currently in clinical use, however, Truong et al. demonstrated that combined therapy with trametinib MEK1/2 inhibition and the lysosome inhibitor chloroquine increased cytotoxicity while indirectly decreasing YAP nuclear localization and transcriptional activity (Feng et al., 2019; Truong et al., 2020). Other groups have proposed GNAQ overactivation of ERK1/2 or MEK1/2 as a driver of UM, but inhibitors of this pathway alone are typically insufficient to stop progression and the degree of MAPK activation is widely heterogeneous within tumor sites"
- MAP2K5: "MEK" is an general enzyme that can be encoded by any of 7 genes, per Wikipedia: MAP2K1 (a.k.a. MEK1) MAP2K2 (a.k.a. MEK2) MAP2K3 (a.k.a. MKK3) MAP2K4 (a.k.a. MKK4) MAP2K5 (a.k.a. MKK5) MAP2K6 (a.k.a. MKK6) MAP2K7 (a.k.a. MKK7) Literature notes: "No specific YAP inhibitors are currently in clinical use, however, Truong et al. demonstrated that combined therapy with trametinib MEK1/2 inhibition and the lysosome inhibitor chloroquine increased cytotoxicity while indirectly decreasing YAP nuclear localization and transcriptional activity (Feng et al., 2019; Truong et al., 2020). Other groups have proposed GNAQ overactivation of ERK1/2 or MEK1/2 as a driver of UM, but inhibitors of this pathway alone are typically insufficient to stop progression and the degree of MAPK activation is widely heterogeneous within tumor sites"
- MAP2K6: "MEK" is an general enzyme that can be encoded by any of 7 genes, per Wikipedia: MAP2K1 (a.k.a. MEK1) MAP2K2 (a.k.a. MEK2) MAP2K3 (a.k.a. MKK3) MAP2K4 (a.k.a. MKK4) MAP2K5 (a.k.a. MKK5) MAP2K6 (a.k.a. MKK6) MAP2K7 (a.k.a. MKK7) Literature notes: "No specific YAP inhibitors are currently in clinical use, however, Truong et al. demonstrated that combined therapy with trametinib MEK1/2 inhibition and the lysosome inhibitor chloroquine increased cytotoxicity while indirectly decreasing YAP nuclear localization and transcriptional activity (Feng et al., 2019; Truong et al., 2020). Other groups have proposed GNAQ overactivation of ERK1/2 or MEK1/2 as a driver of UM, but inhibitors of this pathway alone are typically insufficient to stop progression and the degree of MAPK activation is widely heterogeneous within tumor sites"
- MAP2K7: "MEK" is an general enzyme that can be encoded by any of 7 genes, per Wikipedia: MAP2K1 (a.k.a. MEK1) MAP2K2 (a.k.a. MEK2) MAP2K3 (a.k.a. MKK3) MAP2K4 (a.k.a. MKK4) MAP2K5 (a.k.a. MKK5) MAP2K6 (a.k.a. MKK6) MAP2K7 (a.k.a. MKK7) Literature notes: "No specific YAP inhibitors are currently in clinical use, however, Truong et al. demonstrated that combined therapy with trametinib MEK1/2 inhibition and the lysosome inhibitor chloroquine increased cytotoxicity while indirectly decreasing YAP nuclear localization and transcriptional activity (Feng et al., 2019; Truong et al., 2020). Other groups have proposed GNAQ overactivation of ERK1/2 or MEK1/2 as a driver of UM, but inhibitors of this pathway alone are typically insufficient to stop progression and the degree of MAPK activation is widely heterogeneous within tumor sites"
- MAPK3: Literature notes: "No specific YAP inhibitors are currently in clinical use, however, Truong et al. demonstrated that combined therapy with trametinib MEK1/2 inhibition and the lysosome inhibitor chloroquine increased cytotoxicity while indirectly decreasing YAP nuclear localization and transcriptional activity (Feng et al., 2019; Truong et al., 2020). Other groups have proposed GNAQ overactivation of ERK1/2 or MEK1/2 as a driver of UM, but inhibitors of this pathway alone are typically insufficient to stop progression and the degree of MAPK activation is widely heterogeneous within tumor sites"
References:
- William K. Van Trigt et al. (2022) GNAQ mutations drive port wine birthmark-associated Sturge-Weber syndrome: A review of pathobiology, therapies, and current models Frontiers in Human Neuroscience. PMID 36405075